S-adenosyl-L-methionine biosynthesis in Albidovulum denitrificans

Class: Amino-acid biosynthesis. Proteins placed by automatic annotation (unreviewed entries).

Sub-pathway: S-adenosyl-L-methionine from L-methionine
Step 1 of 1: methionine adenosyltransferase (EC 2.5.1.6). Genes: metK (LX70_02453, A0A2S8S620)
  L-methionine + ATP + H2O = S-adenosyl-L-methionine + phosphate + diphosphate [RHEA:21080]
